# Sphingolipid metabolism - Trichosporon asahii var. asahii
KEGG pathway tasa00600
Organism: Trichosporon asahii var. asahii (Eukaryotes > Fungi > Basidiomycetes > Tremellomycetes)
Genes are placed on KEGG's reference pathway by orthology. The organism may not use every step.
Class: Metabolism > Lipid metabolism

[Sphingosine biosynthesis (module M00099, complete in this genome)]
1. Palmitoyl-CoA => 3-Dehydrosphinganine. Palmitoyl-CoA + L-Serine <=> 3-Dehydrosphinganine + CoA + CO2 (R01281, EC 2.3.1.50). Catalysed by serine palmitoyltransferase: A1Q1_04596, A1Q1_06986.
2. 3-Dehydrosphinganine => Sphinganine. Sphinganine + NADP+ <=> 3-Dehydrosphinganine + NADPH + H+ (R02978, EC 1.1.1.102). Catalysed by 3-dehydrosphinganine reductase: A1Q1_07926.
3. Sphinganine => Dihydroceramide. Acyl-CoA + Sphinganine <=> CoA + Dihydroceramide (R06517, EC 2.3.1.297). Catalysed by very-long-chain ceramide synthase: A1Q1_05040, A1Q1_07039.
4. Dihydroceramide => N-Acylsphingosine. Dihydroceramide + 2 Ferrocytochrome b5 + Oxygen + 2 H+ <=> N-Acylsphingosine + 2 Ferricytochrome b5 + 2 H2O (R06519, EC 1.14.19.17). Catalysed by sphingolipid 4-desaturase/C4-monooxygenase: A1Q1_00456.
5. N-Acylsphingosine => Sphingosine. N-Acylsphingosine + H2O <=> Fatty acid + Sphingosine (R01494, EC 3.5.1.23). Catalysed by neutral ceramidase: A1Q1_08013.

[Sphingosine degradation (module M00100, complete in this genome)]
1. Sphingosine => Sphingosine 1-phosphate. Sphingosine + ATP <=> Sphingosine 1-phosphate + ADP (R01926, EC 2.7.1.91). Catalysed by sphingosine kinase: A1Q1_07643.
2. Sphingosine 1-phosphate => Ethanolamine phosphate. Sphingosine 1-phosphate <=> Ethanolamine phosphate + Hexadecenal (R06516, EC 4.1.2.27). Catalysed by sphinganine-1-phosphate aldolase: A1Q1_07487.

[Further reactions]
  N-Acylsphingosine => Glucosylceramide. UDP-glucose + N-Acylsphingosine <=> UDP + Glucosylceramide (R01497, EC 2.4.1.80). Catalysed by ceramide glucosyltransferase: A1Q1_04287.
  Dihydroceramide => Sphinganine. Dihydroceramide + H2O <=> Fatty acid + Sphinganine (R06518, EC 3.5.1.23). Catalysed by neutral ceramidase: A1Q1_08013.
  Sphinganine => Sphinganine 1-phosphate. ATP + Sphinganine <=> ADP + Sphinganine 1-phosphate (R02976, EC 2.7.1.91). Catalysed by sphingosine kinase: A1Q1_07643.
  Sphinganine 1-phosphate => Ethanolamine phosphate. Sphinganine 1-phosphate <=> Ethanolamine phosphate + Hexadecanal (R02464, EC 4.1.2.27). Catalysed by sphinganine-1-phosphate aldolase: A1Q1_07487.
  Sphinganine 1-phosphate => Sphinganine. Sphinganine 1-phosphate + H2O <=> Sphinganine + Orthophosphate (R06520, EC 3.1.3.4, 3.1.3.-). Catalysed by dihydrosphingosine 1-phosphate phosphatase: A1Q1_02893.
  Sphinganine => Phytosphingosine. Sphinganine + 2 Ferrocytochrome b5 + Oxygen + 2 H+ <=> Phytosphingosine + 2 Ferricytochrome b5 + H2O (R06525, EC 1.14.18.5). Catalysed by sphinganine C4-monooxygenase: A1Q1_00267.
  Phytosphingosine => Phytoceramide. C26-CoA + Phytosphingosine <=> CoA + Phytoceramide (R06527, EC 2.3.1.297). Catalysed by very-long-chain ceramide synthase: A1Q1_05040, A1Q1_07039.
  Phytoceramide => Phytosphingosine. Phytoceramide + H2O <=> Fatty acid + Phytosphingosine (R06528, EC 3.5.1.23). Catalysed by neutral ceramidase: A1Q1_08013.
  Dihydroceramide => Phytoceramide. Dihydroceramide + 2 Ferrocytochrome b5 + Oxygen + 2 H+ <=> Phytoceramide + 2 Ferricytochrome b5 + H2O (R06526, EC 1.14.18.5). Catalysed by sphinganine C4-monooxygenase: A1Q1_00267.
  Sphingomyelin => N-Acylsphingosine. Sphingomyelin + H2O <=> N-Acylsphingosine + Choline phosphate (R02541, EC 3.1.4.12). Catalysed by sphingomyelin phosphodiesterase 2: A1Q1_07901.
  Digalactosylceramide => Galactosylceramide. Digalactosylceramide + H2O <=> Galactosylceramide + D-Galactose (R04019, EC 3.2.1.22). Catalysed by alpha-galactosidase: A1Q1_01390, A1Q1_08190.
  Gangliotriaosylceramide-II3 sulfate => Lactosylceramide sulfate. Gangliotriaosylceramide-II3 sulfate + H2O <=> Lactosylceramide sulfate + N-Acetyl-D-galactosamine (R12963, EC 3.2.1.52). Catalysed by hexosaminidase: A1Q1_02783.
  Globoside => alpha-D-Galactosyl-(1->4)-beta-D-galactosyl-(1->4)-beta-D-glucosyl-(1<->1)-ceramide. alpha-D-Galactosyl-(1->4)-beta-D-galactosyl-(1->4)-beta-D-glucosyl-(1<->1)-ceramide + N-Acetyl-D-galactosamine <=> Globoside + H2O (R04184, EC 3.2.1.52). Catalysed by hexosaminidase: A1Q1_02783.
  alpha-D-Galactosyl-(1->4)-beta-D-galactosyl-(1->4)-beta-D-glucosyl-(1<->1)-ceramide => Lactosylceramide. alpha-D-Galactosyl-(1->4)-beta-D-galactosyl-(1->4)-beta-D-glucosyl-(1<->1)-ceramide + H2O <=> D-Galactose + Lactosylceramide (R03618, EC 3.2.1.22). Catalysed by alpha-galactosidase: A1Q1_01390, A1Q1_08190.
  N-Acetyl-D-galactosaminyl-(N-acetylneuraminyl)-D-galactosyl-D-glucosylceramide => GM3. N-Acetyl-D-galactosaminyl-(N-acetylneuraminyl)-D-galactosyl-D-glucosylceramide + H2O <=> GM3 + N-Acetyl-D-galactosamine (R04586, EC 3.2.1.52). Catalysed by hexosaminidase: A1Q1_02783.
  GA2 => Lactosylceramide. GA2 + H2O <=> Lactosylceramide + N-Acetyl-D-galactosamine (R03492, EC 3.2.1.52). Catalysed by hexosaminidase: A1Q1_02783.

[Compounds on the reference map, across all species]
L-Serine; Palmitoyl-CoA; N-Acylsphingosine; Sphingosine; Ethanolamine phosphate; Sphingomyelin; Sphinganine; Sphinganine 1-phosphate; Glucosylceramide; Lactosylceramide; Psychosine; Galactosylceramide; 3-Dehydrosphinganine; Ceramide 1-phosphate; D-Glucosylsphingosine; Globoside; Lactosylceramide sulfate; Sphingosyl-phosphocholine; GM3; alpha-D-Galactosyl-(1->4)-beta-D-galactosyl-(1->4)-beta-D-glucosyl-(1<->1)-ceramide; N-Acetyl-D-galactosaminyl-(N-acetylneuraminyl)-D-galactosyl-D-glucosylceramide; D-Galactosyl-N-acetyl-D-galactosaminyl-(N-acetylneuraminyl)-D-galactosyl-D-glucosylceramide; Ceramide 2-aminoethylphosphonate; Ceramide phosphoethanolamine; Sphingosine 1-phosphate; Sulfatide; Digalactosylceramide; Digalactosylceramide sulfate; GM4; GA2; GA1; Dihydroceramide; Phytosphingosine; Phytoceramide; Gangliotriaosylceramide-II3 sulfate

[Modules complete in this genome]
  Sphingosine biosynthesis (M00099)
  Sphingosine degradation (M00100)
  Ceramide biosynthesis (M00094)

[Related pathways]
  Glycine, serine and threonine metabolism; Glycosphingolipid biosynthesis - globo and isoglobo series; Glycosphingolipid biosynthesis - ganglio series
